L-valine degradation in Acanthaster planci

Class: Amino-acid degradation. Proteins placed by automatic annotation (unreviewed entries).

Member: 3-hydroxyisobutyrate dehydrogenase (EC 1.1.1.31). Genes: LOC110987285 (A0A8B7ZIV6)
  3-hydroxy-2-methylpropanoate + NAD(+) = 2-methyl-3-oxopropanoate + NADH + H(+) [RHEA:17681]
Member: 3-hydroxyisobutyryl-CoA hydrolase (EC 3.1.2.4). Genes: LOC110977383 (A0A8B7Y4A5)
  3-hydroxy-2-methylpropanoyl-CoA + H2O = 3-hydroxy-2-methylpropanoate + CoA + H(+) [RHEA:20888]
